Organism: Lyngbya aestuarii BL J. Proteins placed by automatic annotation (unreviewed entries).

Member: phosphatidylglycerol--prolipoprotein diacylglyceryl transferase (EC 2.5.1.145). Genes: lgt (M595_1869, U7QLW1)
  L-cysteinyl-[prolipoprotein] + a 1,2-diacyl-sn-glycero-3-phospho-(1'-sn-glycerol) = an S-1,2-diacyl-sn-glyceryl-L-cysteinyl-[prolipoprotein] + sn-glycerol 1-phosphate + H(+) [RHEA:56712]

Pathway: lipoprotein biosynthesis (diacylglyceryl transfer) (protein modification) in Lyngbya aestuarii BL J.
